MapMan bin: Protein homeostasis > autophagy > initiation complex > multifunctional scaffold component ATG11
Species: Cardamine hirsuta
Database: MapMan bin assignment (PLAZA 5.0)
Identifier: 19.3.1.3
Parent bin: Protein homeostasis > autophagy > initiation complex

Genes assigned to this bin (1):
- CARHR238630
